Organism: Robbsia andropogonis. Proteins placed by automatic annotation (unreviewed entries).

Member: ethanolamine ammonia-lyase (EC 4.3.1.7). Genes: eutC (WM40_24770, A0A0F5JU47), eutB (WM40_24765, A0A0F5JV36), eutC (WM40_10080, A0A0F5K0N2), eutB (WM40_10075, A0A0F5K175)
  ethanolamine = acetaldehyde + NH4(+) [RHEA:15313]

Pathway: ethanolamine degradation (amine and polyamine degradation) in Robbsia andropogonis.
